# Vancomycin resistance - Alistipes onderdonkii subsp. vulgaris
KEGG pathway aok01502
Organism: Alistipes onderdonkii subsp. vulgaris (Prokaryotes > Bacteria > Bacteroidota > Alistipes)
Projected from a reference pathway through KEGG orthologs, so not all of it need apply to this organism.
Class: Human Diseases > Drug resistance: antimicrobial

Genes:
  ddl (A3BBH6_28990): D-alanine--D-alanine ligase [K01921; EC 6.3.2.4]
  A3BBH6_21200: bifunctional UDP-N-acetylmuramoyl-tripeptide:D-alanyl-D-alanine ligase/alanine racemase [K01798; EC 5.1.1.1, 6.3.2.10]
  murF (A3BBH6_03580): UDP-N-acetylmuramoyl-tripeptide--D-alanyl-D-alanine ligase [K01929; EC 6.3.2.10]
  mraY (A3BBH6_13340): phospho-N-acetylmuramoyl-pentapeptide-transferase [K01000; EC 2.7.8.13]
  murG (A3BBH6_10230): UDP-N-acetylglucosamine--N-acetylmuramyl-(pentapeptide) pyrophosphoryl-undecaprenol N-acetylglucosamine transferase [K02563; EC 2.4.1.227]
